Organism: Marinobacter panjinensis. Proteins placed by automatic annotation (unreviewed entries).

Member: molybdopterin synthase (EC 2.8.1.12). Genes: FDP08_15655 (A0A4U6R6G8)
  2 [molybdopterin-synthase sulfur-carrier protein]-C-terminal-Gly-aminoethanethioate + cyclic pyranopterin phosphate + H2O = molybdopterin + 2 [molybdopterin-synthase sulfur-carrier protein]-C-terminal Gly-Gly + 2 H(+) [RHEA:26333]
Member: molybdopterin molybdotransferase (EC 2.10.1.1). Genes: FDP08_15665 (A0A4U6R6V0), FDP08_15280 (A0A4U6R828)
  adenylyl-molybdopterin + molybdate = Mo-molybdopterin + AMP + H(+) [RHEA:35047]
Member: GTP 3',8-cyclase (EC 4.1.99.22). Genes: moaA (FDP08_08520, A0A4U6R325)
  GTP + AH2 + S-adenosyl-L-methionine = (8S)-3',8-cyclo-7,8-dihydroguanosine 5'-triphosphate + 5'-deoxyadenosine + L-methionine + A + H(+) [RHEA:49576]
Member: cyclic pyranopterin monophosphate synthase (EC 4.6.1.17). Genes: moaC (FDP08_16490, A0A4U6QSS0)
  (8S)-3',8-cyclo-7,8-dihydroguanosine 5'-triphosphate = cyclic pyranopterin phosphate + diphosphate [RHEA:49580]
Other members. Genes: moaB (FDP08_15670, A0A4U6R6M8), moaD (FDP08_15660, A0A4U6R8N8)

Pathway: molybdopterin biosynthesis (cofactor biosynthesis) in Marinobacter panjinensis.
